Organism: Mus musculus (translated from human by orthology)

Regulation collected from pathway and interaction resources:
C9 inhibits [this gene product] [BioGRID, HINT, HPRD, Wang; PMID 1377690, 7523406, 36797260]
Egfr (Epidermal growth factor receptor) acts on [this gene product] [NetPath, PhosphoPoint, SPIKE; PMID 12577067, 17145710]
Src (Proto-oncogene tyrosine-protein kinase Src) acts on [this gene product] [HPRD, PhosphoPoint, SPIKE; PMID 12219031, 16189514]
Signalling regulators without a cited paper, each activates [this gene product]: Tnf [Wang]
Ar (Androgen receptor) regulates transcription of [this gene product] [HTRIdb; PMID 20610535]
Creb1 (Cyclic AMP-responsive element-binding protein 1) induces transcription of [this gene product] [ExTRI, NTNU.Curated; PMID 24338025]
Binding partners, no direction known: [this gene product] [HINT, NetPath; PMID 17671359, 12577067]; Cd9 [HPRD, SPIKE; PMID 1377690, 16189514]; Cftr [HINT, SPIKE; PMID 17110338, 29924966, 17145710]; Grb2 [DOMINO, NetPath, SPIKE; PMID 12577067, 17145710]; Smad4 [HPRD, SPIKE; PMID 15231748, 16189514]

Target: Cd59a
Identifier: O55186
Protein name: CD59A glycoprotein